Fatty acids biosynthesis in Hwangdonia SCSIO 19198

Genome GCF_032814565.1 (Bacteroidota); 15 of 15 orthologous groups present.

- AccA, Acetyl-CoA carboxylase alpha subunit (COG0825; EC 6.4.1.2): RNZ46_RS00880 (WP_316983505.1, 317 aa)
  hydrogencarbonate + acetyl-CoA + ATP = malonyl-CoA + ADP + phosphate + H(+)
- AccB, Biotin carboxyl carrier protein (COG0511): RNZ46_RS06815 (WP_316984629.1, 161 aa)
- AccC, Biotin carboxylase (COG0439; EC 6.3.4.14): RNZ46_RS03350 (WP_316983974.1, 398 aa)
  N(6)-biotinyl-L-lysyl-[protein] + hydrogencarbonate + ATP = N(6)-carboxybiotinyl-L-lysyl-[protein] + ADP + phosphate + H(+)
- AccD, Acetyl-CoA carboxylase beta subunit (COG0777; EC 6.4.1.2): RNZ46_RS09915 (WP_316982047.1, 285 aa)
  hydrogencarbonate + acetyl-CoA + ATP = malonyl-CoA + ADP + phosphate + H(+)
- FabD, Malonyl CoA-acyl carrier protein transacylase (COG0331; EC 2.3.1.39): RNZ46_RS09135 (WP_316981904.1, 297 aa)
  holo-[ACP] + malonyl-CoA = malonyl-[ACP] + CoA
- FabH, 3-oxoacyl-[acyl-carrier-protein] synthase III (COG0332; EC 2.3.1.41;EC 2.3.1.180): RNZ46_RS06820 (WP_316984630.1, 331 aa), RNZ46_RS09740 (WP_316982012.1, 352 aa), RNZ46_RS15895 (WP_316983157.1, 334 aa)
  a fatty acyl-[ACP] + malonyl-[ACP] + H(+) = a 3-oxoacyl-[ACP] + holo-[ACP] + CO2; malonyl-[ACP] + acetyl-CoA + H(+) = 3-oxobutanoyl-[ACP] + CO2 + CoA
- FabG, 3-oxoacyl-[acyl-carrier-protein] reductase (COG1028; EC 1.1.1.100): RNZ46_RS00355 (WP_316983414.1, 227 aa), RNZ46_RS04705 (WP_316984223.1, 257 aa), RNZ46_RS04710 (WP_316984224.1, 248 aa), RNZ46_RS04750 (WP_316984232.1, 270 aa), RNZ46_RS10185 (WP_316982099.1, 260 aa), RNZ46_RS11805 (WP_316982400.1, 259 aa), RNZ46_RS11875 (WP_316982413.1, 259 aa), RNZ46_RS12790 (WP_316982557.1, 262 aa), RNZ46_RS15175 (WP_316983016.1, 248 aa), RNZ46_RS16380 (WP_316983251.1, 219 aa)
  a (3R)-hydroxyacyl-[ACP] + NADP(+) = a 3-oxoacyl-[ACP] + NADPH + H(+)
- FabA, 3-hydroxymyristoyl/3-hydroxydecanoyl-[acyl carrier protein] dehydratase (COG0764; EC 4.2.1.59): RNZ46_RS15205 (WP_316983022.1, 468 aa)
  a (3R)-hydroxyacyl-[ACP] = a (2E)-enoyl-[ACP] + H2O
- FabI, Enoyl-[acyl-carrier-protein] reductase (COG0623; EC 1.3.1.9): RNZ46_RS16785 (WP_316983326.1, 271 aa)
  a 2,3-saturated acyl-[ACP] + NAD(+) = a (2E)-enoyl-[ACP] + NADH + H(+)
- FabB, 3-oxoacyl-[acyl-carrier-protein] synthase (COG0304; EC 2.3.1.41): RNZ46_RS05980 (WP_316984471.1, 416 aa), RNZ46_RS06365 (WP_316984545.1, 397 aa)
  a fatty acyl-[ACP] + malonyl-[ACP] + H(+) = a 3-oxoacyl-[ACP] + holo-[ACP] + CO2
- PaaJ, Acetyl-CoA acetyltransferase (COG0183; EC 2.3.1.9): RNZ46_RS10560 (WP_316982168.1, 396 aa), RNZ46_RS16545 (WP_316983280.1, 392 aa)
  2 acetyl-CoA = acetoacetyl-CoA + CoA
- FadB, 3-hydroxyacyl-CoA dehydrogenase (COG1250; EC 1.1.1.35): RNZ46_RS02025 (WP_316983725.1, 295 aa), RNZ46_RS10565 (WP_316982169.1, 802 aa)
  a (3S)-3-hydroxyacyl-CoA + NAD(+) = a 3-oxoacyl-CoA + NADH + H(+)
- CaiD, Enoyl-CoA hydratase/carnithine racemase (COG1024; EC 4.2.1.17;EC 4.2.1.149): RNZ46_RS02365 (WP_316983790.1, 249 aa), RNZ46_RS08010 (WP_316984860.1, 260 aa), RNZ46_RS10565 (WP_316982169.1, 802 aa)
  (1) a 4-saturated-(3S)-3-hydroxyacyl-CoA = a (3E)-enoyl-CoA + H2O. (2) a (3S)-3-hydroxyacyl-CoA = a (2E)-enoyl-CoA + H2O; (R)-carnitinyl-CoA = crotonobetainyl-CoA + H2O
- CaiA, Acyl-CoA dehydrogenase (COG1960; EC 1.3.99.-): RNZ46_RS04035 (WP_316984091.1, 380 aa), RNZ46_RS05270 (WP_316984332.1, 392 aa), RNZ46_RS10555 (WP_316982167.1, 600 aa), RNZ46_RS11110 (WP_316982271.1, 388 aa), RNZ46_RS15015 (WP_316982985.1, 398 aa)
- AcpP, Acyl carrier protein (COG0236): RNZ46_RS04495 (WP_316984182.1, 1344 aa), RNZ46_RS04500 (WP_316984183.1, 2198 aa)
